MapMan bin: Protein biosynthesis > ribosome biogenesis > large ribosomal subunit (LSU) > LSU processome > pre-60S ribosomal subunit nuclear assembly > PES-BOP1-WDR12 (PeBoW) complex
Species: Prasinoderma coloniale
Database: MapMan bin assignment (PLAZA 5.0)
Identifier: 17.1.2.2.1.10
Parent bin: Protein biosynthesis > ribosome biogenesis > large ribosomal subunit (LSU) > LSU processome > pre-60S ribosomal subunit nuclear assembly
Child terms with annotated genes: Protein biosynthesis > ribosome biogenesis > large ribosomal subunit (LSU) > LSU processome > pre-60S ribosomal subunit nuclear assembly > PES-BOP1-WDR12 (PeBoW) complex > component PES (1); Protein biosynthesis > ribosome biogenesis > large ribosomal subunit (LSU) > LSU processome > pre-60S ribosomal subunit nuclear assembly > PES-BOP1-WDR12 (PeBoW) complex > component BOP1 (1); Protein biosynthesis > ribosome biogenesis > large ribosomal subunit (LSU) > LSU processome > pre-60S ribosomal subunit nuclear assembly > PES-BOP1-WDR12 (PeBoW) complex > component WDR12 (1)

Protein biosynthesis > ribosome biogenesis > large ribosomal subunit (LSU) > LSU processome > pre-60S ribosomal subunit nuclear assembly > PES-BOP1-WDR12 (PeBoW) complex > component PES (1):
- PRCOL_00002170

Protein biosynthesis > ribosome biogenesis > large ribosomal subunit (LSU) > LSU processome > pre-60S ribosomal subunit nuclear assembly > PES-BOP1-WDR12 (PeBoW) complex > component BOP1 (1):
- PRCOL_00006650

Protein biosynthesis > ribosome biogenesis > large ribosomal subunit (LSU) > LSU processome > pre-60S ribosomal subunit nuclear assembly > PES-BOP1-WDR12 (PeBoW) complex > component WDR12 (1):
- PRCOL_00003700
